Organism: Schrenkiella parvula
Source: MapMan bin assignment (PLAZA 5.0)

Genes assigned to this bin (11):
Sp3g26690, SpUn0036_0090, Sp1g28260, Sp4g10750, Sp1g26890, Sp5g02570, Sp1g18700, Sp1g32240, Sp7g16210, Sp5g31760, Sp2g11520

MapMan bin: RNA biosynthesis > transcriptional regulation > transcription factor (PLATZ)
Identifier: 15.5.41
Parent bin: RNA biosynthesis > transcriptional regulation
